A KEGG organism pathway
Organism: Caloenas nicobarica (Nicobar pigeon) (Eukaryotes > Animals > Birds > other Neoaves)
The steps and any description are KEGG's general ones. This genome's genes are matched to them by orthology.
Only part of this genome's gene assignments is listed here.

## Reactions
* (1R,2S)-Naphthalene 1,2-oxide => (1R)-Hydroxy-(2R)-glutathionyl-1,2-dihydronaphthalene. (1R,2S)-Naphthalene 1,2-oxide + Glutathione <=> (1R)-Hydroxy-(2R)-glutathionyl-1,2-dihydronaphthalene (R07002, EC 2.5.1.18). Catalysed by prostaglandin-H2 D-isomerase / glutathione transferase: HPGDS (135988632); glutathione S-transferase kappa 1: GSTK1 (135984489).
* (1R,2S)-Naphthalene 1,2-oxide => 1,2-Dihydronaphthalene-1,2-diol. (1R,2S)-Naphthalene 1,2-oxide + H2O <=> 1,2-Dihydronaphthalene-1,2-diol (R07013, EC 3.3.2.9). Catalysed by microsomal epoxide hydrolase: 135986594, EPHX1 (135987075).
* 1,2-Dihydronaphthalene-1,2-diol => Naphthalene-1,2-diol. 1,2-Dihydronaphthalene-1,2-diol + NADP+ <=> Naphthalene-1,2-diol + NADPH + H+ (R07015, EC 1.3.1.20). Catalysed by dihydrodiol dehydrogenase / D-xylose 1-dehydrogenase (NADP): DHDH (136002775).
* (1S,2R)-Naphthalene 1,2-oxide => (1R)-Glutathionyl-(2R)-hydroxy-1,2-dihydronaphthalene. (1S,2R)-Naphthalene 1,2-oxide + Glutathione <=> (1R)-Glutathionyl-(2R)-hydroxy-1,2-dihydronaphthalene (R07003, EC 2.5.1.18). Catalysed by prostaglandin-H2 D-isomerase / glutathione transferase: HPGDS; glutathione S-transferase kappa 1: GSTK1.
* (1S,2R)-Naphthalene 1,2-oxide => (1S)-Hydroxy-(2S)-glutathionyl-1,2-dihydronaphthalene. (1S,2R)-Naphthalene 1,2-oxide + Glutathione <=> (1S)-Hydroxy-(2S)-glutathionyl-1,2-dihydronaphthalene (R07004, EC 2.5.1.18). Catalysed by prostaglandin-H2 D-isomerase / glutathione transferase: HPGDS; glutathione S-transferase kappa 1: GSTK1.
* (1S,2R)-Naphthalene 1,2-oxide => 1,2-Dihydronaphthalene-1,2-diol. (1S,2R)-Naphthalene 1,2-oxide + H2O <=> 1,2-Dihydronaphthalene-1,2-diol (R07014, EC 3.3.2.9). Catalysed by microsomal epoxide hydrolase: 135986594, EPHX1.
* 1-Nitronaphthalene-7,8-oxide => 1-Nitro-7-hydroxy-8-glutathionyl-7,8-dihydronaphthalene. 1-Nitronaphthalene-7,8-oxide + Glutathione <=> 1-Nitro-7-hydroxy-8-glutathionyl-7,8-dihydronaphthalene (R07023, EC 2.5.1.18). Catalysed by prostaglandin-H2 D-isomerase / glutathione transferase: HPGDS; glutathione S-transferase kappa 1: GSTK1.
* 1-Nitronaphthalene-7,8-oxide => 1-Nitro-7-glutathionyl-8-hydroxy-7,8-dihydronaphthalene. 1-Nitronaphthalene-7,8-oxide + Glutathione <=> 1-Nitro-7-glutathionyl-8-hydroxy-7,8-dihydronaphthalene (R07024, EC 2.5.1.18). Catalysed by prostaglandin-H2 D-isomerase / glutathione transferase: HPGDS; glutathione S-transferase kappa 1: GSTK1.
* 1-Nitronaphthalene-5,6-oxide => 1-Nitro-5-hydroxy-6-glutathionyl-5,6-dihydronaphthalene. 1-Nitronaphthalene-5,6-oxide + Glutathione <=> 1-Nitro-5-hydroxy-6-glutathionyl-5,6-dihydronaphthalene (R07025, EC 2.5.1.18). Catalysed by prostaglandin-H2 D-isomerase / glutathione transferase: HPGDS; glutathione S-transferase kappa 1: GSTK1.
* 1-Nitronaphthalene-5,6-oxide => 1-Nitro-5-glutathionyl-6-hydroxy-5,6-dihydronaphthalene. 1-Nitronaphthalene-5,6-oxide + Glutathione <=> 1-Nitro-5-glutathionyl-6-hydroxy-5,6-dihydronaphthalene (R07026, EC 2.5.1.18). Catalysed by prostaglandin-H2 D-isomerase / glutathione transferase: HPGDS; glutathione S-transferase kappa 1: GSTK1.
* 1-Nitronaphthalene-5,6-oxide => 1-Nitro-5,6-dihydroxy-dihydronaphthalene. 1-Nitronaphthalene-5,6-oxide + H2O <=> 1-Nitro-5,6-dihydroxy-dihydronaphthalene (R07027, EC 3.3.2.9). Catalysed by microsomal epoxide hydrolase: 135986594, EPHX1.
* Bromobenzene-3,4-oxide => 3,4-Dihydro-3-hydroxy-4-S-glutathionyl bromobenzene. Bromobenzene-3,4-oxide + Glutathione <=> 3,4-Dihydro-3-hydroxy-4-S-glutathionyl bromobenzene (R07069, EC 2.5.1.18). Catalysed by prostaglandin-H2 D-isomerase / glutathione transferase: HPGDS; glutathione S-transferase kappa 1: GSTK1.
* Bromobenzene-3,4-oxide => Bromobenzene-3,4-dihydrodiol. Bromobenzene-3,4-oxide + H2O <=> Bromobenzene-3,4-dihydrodiol (R07071, EC 3.3.2.9). Catalysed by microsomal epoxide hydrolase: 135986594, EPHX1.
* Bromobenzene-2,3-oxide => 2,3-Dihydro-2-S-glutathionyl-3-hydroxy bromobenzene. Bromobenzene-2,3-oxide + Glutathione <=> 2,3-Dihydro-2-S-glutathionyl-3-hydroxy bromobenzene (R07070, EC 2.5.1.18). Catalysed by prostaglandin-H2 D-isomerase / glutathione transferase: HPGDS; glutathione S-transferase kappa 1: GSTK1.
* Bromobenzene-2,3-oxide => Bromobenzene-2,3-dihydrodiol. Bromobenzene-2,3-oxide + H2O <=> Bromobenzene-2,3-dihydrodiol (R07072, EC 3.3.2.9). Catalysed by microsomal epoxide hydrolase: 135986594, EPHX1.
* Benzo[a]pyrene => Benzo[a]pyrene-4,5-oxide + Benzo[a]pyrene-9,10-oxide + Benzo[a]pyrene-7,8-oxide. Benzo[a]pyrene + NADPH + Oxygen + H+ <=> Benzo[a]pyrene-9,10-oxide + NADP+ + H2O (R07079, EC 1.14.14.1). Catalysed by cytochrome P450 family 1 subfamily B1: 135986649.
* Benzo[a]pyrene-7,8-oxide => Benzo[a]pyrene-7,8-dihydrodiol. Benzo[a]pyrene-7,8-oxide + H2O <=> Benzo[a]pyrene-7,8-dihydrodiol (R07082, EC 3.3.2.9). Catalysed by microsomal epoxide hydrolase: 135986594, EPHX1.
* Benzo[a]pyrene-7,8-dihydrodiol => 7,8-Dihydro-7-hydroxy-8-S-glutathionyl-benzo[a]pyrene. Benzo[a]pyrene-7,8-dihydrodiol + Glutathione <=> 7,8-Dihydro-7-hydroxy-8-S-glutathionyl-benzo[a]pyrene + H2O (R07084, EC 2.5.1.18). Catalysed by prostaglandin-H2 D-isomerase / glutathione transferase: HPGDS; glutathione S-transferase kappa 1: GSTK1.
* Benzo[a]pyrene-7,8-dihydrodiol => Benzo[a]pyrene-7,8-dihydrodiol-9,10-oxide. Benzo[a]pyrene-7,8-dihydrodiol + NADPH + Oxygen + H+ <=> Benzo[a]pyrene-7,8-dihydrodiol-9,10-oxide + NADP+ + H2O (R07085, EC 1.14.14.1). Catalysed by cytochrome P450 family 1 subfamily B1: 135986649.
* 9-Hydroxybenzo[a]pyrene => 9-Hydroxybenzo[a]pyrene-4,5-oxide. 9-Hydroxybenzo[a]pyrene + NADPH + Oxygen + H+ <=> 9-Hydroxybenzo[a]pyrene-4,5-oxide + NADP+ + H2O (R07087, EC 1.14.14.1). Catalysed by cytochrome P450 family 1 subfamily B1: 135986649.
* Benzo[a]pyrene-4,5-oxide => 4,5-Dihydro-4-hydroxy-5-S-glutathionyl-benzo[a]pyrene. Benzo[a]pyrene-4,5-oxide + Glutathione <=> 4,5-Dihydro-4-hydroxy-5-S-glutathionyl-benzo[a]pyrene (R07083, EC 2.5.1.18). Catalysed by prostaglandin-H2 D-isomerase / glutathione transferase: HPGDS; glutathione S-transferase kappa 1: GSTK1.
* Benzo[a]pyrene => Benzo[a]pyrene-4,5-oxide + Benzo[a]pyrene-9,10-oxide + Benzo[a]pyrene-7,8-oxide. Benzo[a]pyrene + NADPH + Oxygen + H+ <=> Benzo[a]pyrene-7,8-oxide + NADP+ + H2O (R07080, EC 1.14.14.1). Catalysed by cytochrome P450 family 1 subfamily B1: 135986649.
* Benzo[a]pyrene => Benzo[a]pyrene-4,5-oxide + Benzo[a]pyrene-9,10-oxide + Benzo[a]pyrene-7,8-oxide. Benzo[a]pyrene + NADPH + Oxygen + H+ <=> Benzo[a]pyrene-4,5-oxide + NADP+ + H2O (R07081, EC 1.14.14.1). Catalysed by cytochrome P450 family 1 subfamily B1: 135986649.
* 2,2-Dichloroacetaldehyde => S-(2,2-Dichloro-1-hydroxy)ethyl glutathione. 2,2-Dichloroacetaldehyde + Glutathione <=> S-(2,2-Dichloro-1-hydroxy)ethyl glutathione (R07091, EC 2.5.1.18). Catalysed by prostaglandin-H2 D-isomerase / glutathione transferase: HPGDS; glutathione S-transferase kappa 1: GSTK1.
* 1,1-Dichloroethylene epoxide => 2-(S-Glutathionyl)acetyl chloride. 1,1-Dichloroethylene epoxide + Glutathione <=> 2-(S-Glutathionyl)acetyl chloride + Hydrochloric acid (R07092, EC 2.5.1.18). Catalysed by prostaglandin-H2 D-isomerase / glutathione transferase: HPGDS; glutathione S-transferase kappa 1: GSTK1.
* 2-(S-Glutathionyl)acetyl chloride => 2-(S-Glutathionyl)acetyl glutathione. 2-(S-Glutathionyl)acetyl chloride + Glutathione <=> 2-(S-Glutathionyl)acetyl glutathione + Hydrochloric acid (R07094, EC 2.5.1.18). Catalysed by prostaglandin-H2 D-isomerase / glutathione transferase: HPGDS; glutathione S-transferase kappa 1: GSTK1.
* Chloroacetyl chloride => S-(2-Chloroacetyl)glutathione. Chloroacetyl chloride + Glutathione <=> S-(2-Chloroacetyl)glutathione + Hydrochloric acid (R07093, EC 2.5.1.18). Catalysed by prostaglandin-H2 D-isomerase / glutathione transferase: HPGDS; glutathione S-transferase kappa 1: GSTK1.
* Chloral hydrate => Trichloroacetate. Chloral hydrate + NAD+ <=> Trichloroacetate + NADH + H+ (R07104, EC 1.2.1.5). Catalysed by aldehyde dehydrogenase (NAD(P)+): ALDH3B1 (135989270).
* Chloral hydrate => Trichloroethanol. Chloral hydrate + NADH + H+ <=> Trichloroethanol + NAD+ + H2O (R07105, EC 1.1.1.1). Catalysed by S-(hydroxymethyl)glutathione dehydrogenase / alcohol dehydrogenase: 135988123; alcohol dehydrogenase 1/7: 135987898, 135987917.
* Trichloroethene => S-(1,2-Dichlorovinyl)glutathione. Trichloroethene + Glutathione <=> S-(1,2-Dichlorovinyl)glutathione + Hydrochloric acid (R07100, EC 2.5.1.18). Catalysed by prostaglandin-H2 D-isomerase / glutathione transferase: HPGDS; glutathione S-transferase kappa 1: GSTK1.
* 2-Bromoacetaldehyde => S-(Formylmethyl)glutathione. 2-Bromoacetaldehyde + Glutathione <=> S-(Formylmethyl)glutathione + Hydrobromic acid (R07116, EC 2.5.1.18). Catalysed by prostaglandin-H2 D-isomerase / glutathione transferase: HPGDS; glutathione S-transferase kappa 1: GSTK1.
* 1,2-Dibromoethane => Glutathione episulfonium ion. 1,2-Dibromoethane + Glutathione + H+ <=> Glutathione episulfonium ion + 2 Hydrobromic acid (R07113, EC 2.5.1.18). Catalysed by prostaglandin-H2 D-isomerase / glutathione transferase: HPGDS; glutathione S-transferase kappa 1: GSTK1.
* Aflatoxin B1-exo-8,9-epoxide => Aflatoxin B1exo-8,9-epoxide-GSH. Aflatoxin B1-exo-8,9-epoxide + Glutathione <=> Aflatoxin B1exo-8,9-epoxide-GSH (R09409, EC 2.5.1.18). Catalysed by prostaglandin-H2 D-isomerase / glutathione transferase: HPGDS; glutathione S-transferase kappa 1: GSTK1.
* Aflatoxin B1-exo-8,9-epoxide => Aflatoxin B1 diol. Aflatoxin B1-exo-8,9-epoxide + H2O <=> Aflatoxin B1 diol (R09410, EC 3.3.2.9). Catalysed by microsomal epoxide hydrolase: 135986594, EPHX1.
* Aflatoxin B1 dialdehyde <=> 1,2,3,4-Tetrahydro-alpha,7-dihydroxy-beta-(hydroxymethyl)-9-methoxy-3,4-dioxocyclopenta[c][1]benzopyran-6-propanal (R09412). Catalysed by aflatoxin B1 aldehyde reductase: AKR7A2 (135997373).
* 1,2,3,4-Tetrahydro-alpha,7-dihydroxy-beta-(hydroxymethyl)-9-methoxy-3,4-dioxocyclopenta[c][1]benzopyran-6-propanal <=> 6-[2,3-Dihydroxy-1-(hydroxymethyl)propyl]-1,2-dihydro-7-hydroxy-9-methoxy-cyclopenta[c][1]benzopyran-3,4-dione (R09414). Catalysed by aflatoxin B1 aldehyde reductase: AKR7A2.
* Aflatoxin B1 dialdehyde <=> alpha-(1,2-Dihydroxyethyl)-1,2,3,4-tetrahydro-7-hydroxy-9-methoxy-3,4-dioxocyclopenta[c][1]benzopyran-6-acetaldehyde (R09413). Catalysed by aflatoxin B1 aldehyde reductase: AKR7A2.
* alpha-(1,2-Dihydroxyethyl)-1,2,3,4-tetrahydro-7-hydroxy-9-methoxy-3,4-dioxocyclopenta[c][1]benzopyran-6-acetaldehyde <=> 6-[2,3-Dihydroxy-1-(hydroxymethyl)propyl]-1,2-dihydro-7-hydroxy-9-methoxy-cyclopenta[c][1]benzopyran-3,4-dione (R09415). Catalysed by aflatoxin B1 aldehyde reductase: AKR7A2.
* 7,12-Dimethylbenz[a]anthracene => 1a,11b-Dihydro-4,9-dimethylbenz[a]anthra[3,4-b]oxirene. 7,12-Dimethylbenz[a]anthracene + Oxygen + NADPH + H+ <=> 1a,11b-Dihydro-4,9-dimethylbenz[a]anthra[3,4-b]oxirene + H2O + NADP+ (R09416, EC 1.14.14.1). Catalysed by cytochrome P450 family 1 subfamily B1: 135986649.
* 1a,11b-Dihydro-4,9-dimethylbenz[a]anthra[3,4-b]oxirene => trans-3,4-Dihydro-3,4-dihydroxy-7,12-dimethylbenz[a]anthracene. 1a,11b-Dihydro-4,9-dimethylbenz[a]anthra[3,4-b]oxirene + H2O <=> trans-3,4-Dihydro-3,4-dihydroxy-7,12-dimethylbenz[a]anthracene (R09417, EC 3.3.2.9). Catalysed by microsomal epoxide hydrolase: 135986594, EPHX1.
* trans-3,4-Dihydro-3,4-dihydroxy-7,12-dimethylbenz[a]anthracene => (1aalpha,2beta,3alpha,11calpha)-1a,2,3,11c-Tetrahydro-6,11-dimethylbenzo[6,7]phenanthro[3,4-b]oxirene-2,3-diol. trans-3,4-Dihydro-3,4-dihydroxy-7,12-dimethylbenz[a]anthracene + Oxygen + NADPH + H+ <=> (1aalpha,2beta,3alpha,11calpha)-1a,2,3,11c-Tetrahydro-6,11-dimethylbenzo[6,7]phenanthro[3,4-b]oxirene-2,3-diol + H2O + NADP+ (R09418, EC 1.14.14.1). Catalysed by cytochrome P450 family 1 subfamily B1: 135986649.
* 4-(N-Nitrosomethylamino)-1-(3-pyridyl)-1-butanone => 4-(Methylnitrosamino)-1-(3-pyridyl)-1-butanol. 4-(N-Nitrosomethylamino)-1-(3-pyridyl)-1-butanone + NADPH + H+ <=> 4-(Methylnitrosamino)-1-(3-pyridyl)-1-butanol + NADP+ (R09420, EC 1.1.1.146, 1.1.1.184). Catalysed by carbonyl reductase 1: 135992680; corticosteroid 11-beta-dehydrogenase isozyme 1: 135997108, 135997134, HSD11B1L (135999154).
* 7,12-Dimethylbenz[a]anthracene => 7,12-Dimethylbenz[a]anthracene 5,6-oxide. 7,12-Dimethylbenz[a]anthracene + Oxygen + NADPH + H+ <=> 7,12-Dimethylbenz[a]anthracene 5,6-oxide + H2O + NADP+ (R09442, EC 1.14.14.1). Catalysed by cytochrome P450 family 1 subfamily B1: 135986649.
* 7,12-Dimethylbenz[a]anthracene 5,6-oxide => trans-5,6-Dihydro-5,6-dihydroxy-7,12-dimethylbenz[a]anthracene. 7,12-Dimethylbenz[a]anthracene 5,6-oxide + H2O <=> trans-5,6-Dihydro-5,6-dihydroxy-7,12-dimethylbenz[a]anthracene (R09443, EC 3.3.2.9). Catalysed by microsomal epoxide hydrolase: 135986594, EPHX1.

The pathway described above: Metabolism of xenobiotics by cytochrome P450 - Caloenas nicobarica (Nicobar pigeon)
KEGG pathway cnic00980
Class: Metabolism > Xenobiotics biodegradation and metabolism
